Fatty Acid Metabolism in Intrasporangium calvum DSM 43043
Subsystem of EMBL GEMs Intrasporangium calvum DSM 43043, a genome-scale metabolic model of Intrasporangium calvum DSM 43043. It holds 3 reactions and 2 genes.
The model file names no subsystems; reactions are grouped by the subsystem or pathway that their identifiers have in BiGG, VMH, KEGG or MetaCyc, so a group may be only a fragment of its pathway.

1. Palmitoyl CoA desaturase  n C160CoA   n C161CoA, EC 1.14.19.1
   H+ + NADPH + O2 + Palmitoyl-CoA (n-C16:0CoA) -> 2 H2O + Hexadecenoyl-CoA (n-C16:1CoA) + NADP+  (cytosol)
   Genes: WP_013493865.1

2. Fatty acid synthase  n C140, EC 2.3.1.85
   Dodecanoate (n-C12:0) + 3 H+ + Malonyl-CoA + 2 NADPH -> CO2 + CoA + H2O + 2 NADP+ + Tetradecanoate (n-C14:0)  (cytosol)
   Genes: WP_052338113.1

3. PLCD
   H2O + Phosphatidyl 1D myo inositol -> 1,2-Diacyl-sn-glycerol (dihexadecanoyl, n-C16:0) + H+ + 1D-myo-Inositol 1-phosphate  (cytosol)

Genes: WP_013493865.1, WP_052338113.1